Virion - Hepatitis viruses - Chelonia mydas (green sea turtle)
KEGG pathway cmy03272
Organism: Chelonia mydas (green sea turtle) (Eukaryotes > Animals > Reptiles > Testudines)
Genes are placed on KEGG's reference pathway by orthology. The organism may not use every step.
Class: Genetic Information Processing > Information processing in viruses

Genes
* DPP4 (102941165): dipeptidyl peptidase 4 [K01278; EC 3.4.14.5]
* EGFR (102933326): epidermal growth factor receptor isoform X2 [K04361; EC 2.7.10.1]
* CLDN23 (102929698): claudin-23 [K06087]
* 102931399: claudin-23 [K06087]
* CLDN19 (102931935): claudin-19 isoform X2 [K06087]
* CLDN25 (102932433): putative claudin-25 [K06087]
* 102934722: claudin-4 [K06087]
* 102934946: claudin-4 [K06087]
* 102935044: claudin-8-like [K06087]
* 102935178: claudin-3-like [K06087]
* 102935319: claudin-22 [K06087]
* CLDN16 (102935741): claudin-16 [K06087]
* CLDN20 (102938171): claudin-20 [K06087]
* 102938800: claudin-8-like [K06087]
* CLDN1 (102940219): claudin-1 [K06087]
* 102940394: claudin-19-like isoform X1 [K06087]
* CLDN11 (102941767): claudin-11 [K06087]
* CLDN5 (102944049): claudin-5 [K06087]
* CLDN14 (102944105): claudin-14 [K06087]
* CLDN18 (102944952): claudin-18 [K06087]
* CLDN15 (102945690): claudin-15 isoform X1 [K06087]
* CLDN12 (102945782): LOW QUALITY PROTEIN: claudin-12 [K06087]
* CLDN10 (102946573): claudin-10 isoform X1 [K06087]
* 102946962: claudin-9 [K06087]
* 102947753: claudin-34-like [K06087]
* 102948104: claudin-3 [K06087]
* CLDN2 (102948210): claudin-2 [K06087]
* 114019562: LOW QUALITY PROTEIN: claudin-34-like [K06087]
* 114019565: claudin-34-like [K06087]
* 119566114: claudin-22-like [K06087]
* 119566276: claudin-4 [K06087]
* 102938809: occludin isoform X1 [K06088]
* OCLN (102940879): occludin [K06088]
* HSPG2 (102942490): LOW QUALITY PROTEIN: basement membrane-specific heparan sulfate proteoglycan core protein [K06255]
* CD9 (102933408): CD9 antigen [K06460]
* 102932798: tetraspanin-7 isoform X3 [K06497]
* CD63 (102947468): CD63 antigen [K06497]
* CD81 (102938411): CD81 antigen [K06508]
* LAMP2 (102938624): lysosome-associated membrane glycoprotein 2 isoform X1 [K06528]
* LAMP1 (102939147): lysosome-associated membrane glycoprotein 1 isoform X1 [K06528]
* EPCAM (102929865): epithelial cell adhesion molecule [K06737]
* TSG101 (102935426): tumor susceptibility gene 101 protein [K12183]
* CHMP4B (102941478): charged multivesicular body protein 4b isoform X1 [K12194]
* VPS4A (102934928): vacuolar protein sorting-associated protein 4A isoform X4 [K12196]
* VPS4B (102947817): vacuolar protein sorting-associated protein 4B [K12196]
* CHMP1A (102930782): charged multivesicular body protein 1a [K12197]
* CHMP1B (102945387): charged multivesicular body protein 1b [K12197]
* PDCD6IP (102930263): programmed cell death 6-interacting protein isoform X1 [K12200]
* LDLR (102937401): low-density lipoprotein receptor isoform X1 [K12473]
* SCARB1 (102943740): scavenger receptor class B member 1 isoform X1 [K13885]
* SLC10A1 (102947131): sodium/bile acid cotransporter isoform X2 [K14341]
* CHMP7 (102945355): charged multivesicular body protein 7 isoform X3 [K15053]
* IST1 (102929548): IST1 homolog isoform X1 [K19476]
* TGOLN2 (114021227): trans-Golgi network integral membrane protein [K27870]
